Organism: Rugosimonospora africana. Proteins placed by automatic annotation (unreviewed entries).

Sub-pathway: formate from pyruvate
Step 1 of 1: formate C-acetyltransferase (EC 2.3.1.54). Genes: Raf01_92850 (A0A8J3R3M1)
  formate + acetyl-CoA = pyruvate + CoA [RHEA:11844]

Pathway: pyruvate fermentation (fermentation) in Rugosimonospora africana.
